MapMan bin: Cell cycle organisation > DNA replication > maturation > DNA ligase (LIG1)
Species: Oryza alta
Database: MapMan bin assignment (PLAZA 5.0)
Identifier: 13.2.4.3
Parent bin: Cell cycle organisation > DNA replication > maturation

Genes assigned to this bin (2):
- GWHGAZTO009140
- GWHGAZTO061466
